Complex: Predicted complex TMEM125-TOMM40L-TOMM6-TOMM7
Organism: Homo sapiens
Complex Portal accession: CPX-10620

Components:
TOMM40L (Mitochondrial import receptor subunit TOM40B, UniProt Q969M1)
TMEM125 (Transmembrane protein 125, UniProt Q96AQ2)
TOMM6 (Mitochondrial import receptor subunit TOM6 homolog, UniProt Q96B49)
TOMM7 (Mitochondrial import receptor subunit TOM7 homolog, UniProt Q9P0U1)

hu.MAP: huMAP3_01133.1
Evidence: machine learning method evidence used in automatic assertion (ECO:0008004)